Organism: Hoylesella saccharolytica F0055. Proteins placed by automatic annotation (unreviewed entries).

Sub-pathway: dimethylallyl diphosphate from (2E)-4-hydroxy-3-methylbutenyl diphosphate
Step 1 of 1: 4-hydroxy-3-methylbut-2-enyl diphosphate reductase (EC 1.17.7.4). Genes: ispH (HMPREF9151_00607, L1NI16)
  dimethylallyl diphosphate + 2 oxidized [2Fe-2S]-[ferredoxin] + H2O = (2E)-4-hydroxy-3-methylbut-2-enyl diphosphate + 2 reduced [2Fe-2S]-[ferredoxin] + 2 H(+) [RHEA:24825]
  isopentenyl diphosphate + 2 oxidized [2Fe-2S]-[ferredoxin] + H2O = (2E)-4-hydroxy-3-methylbut-2-enyl diphosphate + 2 reduced [2Fe-2S]-[ferredoxin] + 2 H(+) [RHEA:24488]

Pathway: dimethylallyl diphosphate biosynthesis (isoprenoid biosynthesis) in Hoylesella saccharolytica F0055.
